L-methionine biosynthesis via de novo pathway in Crenobacter luteus

Class: Amino-acid biosynthesis. Proteins placed by automatic annotation (unreviewed entries).

Sub-pathway: L-homoserine from L-aspartate
Step 1 of 3: aspartate kinase (EC 2.7.2.4). Genes: AVW16_00380 (A0A161R6M3)
  L-aspartate + ATP = 4-phospho-L-aspartate + ADP [RHEA:23776]
Step 2 of 3: aspartate-semialdehyde dehydrogenase (EC 1.2.1.11). Genes: asd (AVW16_04485, A0A161SLC6)
  L-aspartate 4-semialdehyde + phosphate + NADP(+) = 4-phospho-L-aspartate + NADPH + H(+) [RHEA:24284]

Sub-pathway: O-succinyl-L-homoserine from L-homoserine
Step 1 of 1: homoserine O-succinyltransferase (EC 2.3.1.46). Genes: metX (AVW16_08185, A0A165FL24)
  L-homoserine + succinyl-CoA = O-succinyl-L-homoserine + CoA [RHEA:22008]

Sub-pathway: L-homocysteine from O-succinyl-L-homoserine
Step 1 of 1. Genes: metZ (AVW16_05630, A0A163DM07)
  O-succinyl-L-homoserine + hydrogen sulfide = L-homocysteine + succinate [RHEA:27826]

Sub-pathway: L-methionine from L-homocysteine (MetE route)
Step 1 of 1: 5-methyltetrahydropteroyltriglutamate--homocysteine S-methyltransferase (EC 2.1.1.14). Genes: metE (AVW16_02100, A0A163BCB0)
  5-methyltetrahydropteroyltri-L-glutamate + L-homocysteine = tetrahydropteroyltri-L-glutamate + L-methionine [RHEA:21196]

Sub-pathway: L-methionine from L-homocysteine (MetH route)
Step 1 of 1: methionine synthase (EC 2.1.1.13). Genes: metH (AVW16_06220, A0A165FX58)
  (6S)-5-methyl-5,6,7,8-tetrahydrofolate + L-homocysteine = (6S)-5,6,7,8-tetrahydrofolate + L-methionine [RHEA:11172]

Not placed at a step:
Other members. Genes: AVW16_13015 (A0A161R5A9)
